Pathway: Protein processing in endoplasmic reticulum - Octopus sinensis (East Asian common octopus)
KEGG pathway osn04141
Organism: Octopus sinensis (East Asian common octopus) (Eukaryotes > Animals > other Protostomes > Mollusks)
The steps and any description are KEGG's general ones. This genome's genes are matched to them by orthology.
Class: Genetic Information Processing > Folding, sorting and degradation

## Interactions and regulation (reference wiring, genes placed by orthology)
  Key: -> activation, -| inhibition, => induced expression, =| repressed expression, --- binding, -+- dissociation, ..> indirect effect, -/- lost interaction, ... state change.
  115213130 [SEC13]/115211736 [SEC31] --- 115217086 [SEC23]/115209248 [SEC24]/115229014 [SEC24]; 115210396 [SAR1]
  115223382 [PREB] -> 115210396 [SAR1]
  115212764 [ERO1LB] -> 115229520 [PDIA1] group (115229520 [PDIA1], 115231769 [PDIA1], 115215823 [PDIA4], 115209363 [PDIA6], 115211019 [PDIA6], 115219321 [ERP29])
  115214174 [BCAP31] --- the complex of 115221523 [SSR1] group (115221523 [SSR1], 115213000 [SSR2], 115224328 [SSR3], 115210773 [SSR4]) + 115228544 [SEC61A]/115232438 [SEC61A]/115232326 [SEC61B]
  115223882 [SVIP] -| 115209643 [UBXN1_4] group (115209643 [UBXN1_4], 115217191 [UBXN1_4], 115212098 [UBXN6], 115212304 [NSFL1C]); 115230309 [NPLOC4]
  115223882 [SVIP] --- 115213827 [VCP]/115229989 [VCP]
  115209643 [UBXN1_4] group --- 115213827 [VCP]/115229989 [VCP]
  115230309 [NPLOC4] --- 115213827 [VCP]/115229989 [VCP]; 115219049 [UFD1]
  115223006 [EIF2AK3] -> 115215513 [EIF2S1] (phosphorylation)
  115215513 [EIF2S1] -> 115213971 [ATF4]
  115225876 [WFS1] -| 115215671 [ATF6B]
  115223195 [ERN1] -> 115209082 [TRAF2]; 115224724 [XBP1]
  115209082 [TRAF2] -> 115226339 [MAP3K5]
  115226339 [MAP3K5] -> 115212821 [MAP2K7]
  115212821 [MAP2K7] -> 115220678 [JNK]
  115216413 [BCL2]/115220385 [BCL2] -| 115217176 [BAX] group (115217176 [BAX], 115220558 [BAX], 115219866 [BAK], 115232299 [BAK])
  115217176 [BAX] group -> 115229049 [CAPN1]/115209388 [CAPN2]

## Genes
  115228544: LOW QUALITY PROTEIN: protein transport protein Sec61 subunit alpha-like [K10956]
  115232438: protein transport protein Sec61 subunit alpha-like 1 [K10956]
  115232326: protein transport protein Sec61 subunit beta [K09481]
  115212733: translocation protein SEC62 isoform X2 [K12275]
  115228923: translocation protein SEC63 homolog [K09540]
  115228873: dolichyl-diphosphooligosaccharide--protein glycosyltransferase subunit 1 [K12666]
  115211696: dolichyl-diphosphooligosaccharide--protein glycosyltransferase subunit 2 [K12667]
  115220850: dolichyl-diphosphooligosaccharide--protein glycosyltransferase subunit dad1 [K12668]
  115222605: dolichyl-diphosphooligosaccharide--protein glycosyltransferase 48 kDa subunit [K12670]
  115210343: dolichyl-diphosphooligosaccharide--protein glycosyltransferase subunit STT3A isoform X2 [K07151; EC 2.4.99.18]
  115210384: dolichyl-diphosphooligosaccharide--protein glycosyltransferase subunit STT3B [K07151; EC 2.4.99.18]
  115218365: tumor suppressor candidate 3 isoform X1 [K19478]
  115223234: oligosaccharyltransferase complex subunit ostc [K26501]
  115223271: transmembrane protein 258 [K26502]
  115231515: keratinocyte-associated protein 2 isoform X3 [K28202]
  115232304: mannosyl-oligosaccharide glucosidase-like [K01228; EC 3.2.1.106]
  115232534: mannosyl-oligosaccharide glucosidase-like [K01228; EC 3.2.1.106]
  115219860: nucleotide exchange factor SIL1-like [K14001]
  115221816: hypoxia up-regulated protein 1 [K09486]
  115218624: endoplasmic reticulum chaperone BiP [K09490; EC 5.6.1.10]
  115227941: heat shock 70 kDa protein C-like [K09490; EC 5.6.1.10]
  115228935: LOW QUALITY PROTEIN: endoplasmic reticulum chaperone BiP homolog [K09490; EC 5.6.1.10]
  115227683: dnaJ homolog subfamily B member 11 isoform X1 [K09517]
  115215628: uncharacterized protein F54F2.9 [K09521]
  115213934: dnaJ homolog subfamily C member 3 [K09523]
  115216368: dnaJ homolog subfamily C member 10 [K09530; EC 1.8.4.-]
  115212943: neutral alpha-glucosidase AB isoform X2 [K05546; EC 3.2.1.207]
  115215676: glucosidase 2 subunit beta [K08288]
  115223446: glucosidase 2 subunit beta isoform X1 [K08288]
  115218347: calnexin isoform X1 [K08054]
  115217959: protein disulfide-isomerase A3 [K08056; EC 5.3.4.1]
  115215618: calreticulin [K08057]
  115219910: mannosyl-oligosaccharide 1,2-alpha-mannosidase IA [K01230; EC 3.2.1.113]
  115227945: endoplasmic reticulum mannosyl-oligosaccharide 1,2-alpha-mannosidase [K23741; EC 3.2.1.209]
  115218888: vesicular integral-membrane protein VIP36 isoform X1 [K10082]
  115218808: protein ERGIC-53 [K10080]
  115223382: prolactin regulatory element-binding protein [K14003]
  115210396: GTP-binding protein SAR1b isoform X1 [K07953; EC 3.6.5.-]
  115213130: protein SEC13 homolog [K14004]
  115211736: protein transport protein Sec31A [K14005]
  115217086: protein transport protein Sec23A isoform X2 [K14006]
  115209248: protein transport protein Sec24C isoform X2 [K14007]
  115229014: protein transport protein Sec24B isoform X1 [K14007]
  115215729: LOW QUALITY PROTEIN: UDP-glucose:glycoprotein glucosyltransferase 1-like [K11718; EC 2.4.1.-]
  115209125: ER degradation-enhancing alpha-mannosidase-like protein 1 [K10084]
  115214236: ER degradation-enhancing alpha-mannosidase-like protein 2 [K10085]
  115210263: ER degradation-enhancing alpha-mannosidase-like protein 3 isoform X1 [K10086]
  115229520: protein disulfide-isomerase-like [K09580; EC 5.3.4.1]
  115231769: protein disulfide-isomerase [K09580; EC 5.3.4.1]
  115215823: protein disulfide-isomerase A4 isoform X1 [K09582; EC 5.3.4.1]
  115209363: protein disulfide-isomerase A6 homolog [K09584; EC 5.3.4.1]
  115211019: protein disulfide-isomerase erp38-like isoform X1 [K09584; EC 5.3.4.1]
  115219321: endoplasmic reticulum resident protein 29 [K09586]
  115212764: ERO1-like protein beta isoform X1 [K10976; EC 1.8.4.-]
  115209717: protein OS-9 isoform X1 [K10088]
  115217053: endoplasmic reticulum lectin 1 isoform X1 [K14008]
  118761904: uncharacterized protein LOC118761904 [K14008]
  115221523: translocon-associated protein subunit alpha [K13249]
  115213000: translocon-associated protein subunit beta isoform X3 [K13250]
  115224328: translocon-associated protein subunit gamma [K13251]
  115210773: translocon-associated protein subunit delta [K04571]
  115214174: B-cell receptor-associated protein 31 [K14009]
  115210630: translocating chain-associated membrane protein 1-like 1 [K14010]
  115211238: derlin-1 [K11519]
  115210239: derlin-2 isoform X1 [K13989]
  115209643: UBX domain-containing protein 4 [K24348]
  115217191: UBX domain-containing protein 1 [K24348]
  115212098: UBX domain-containing protein 6 [K14011]
  115212304: NSFL1 cofactor p47 isoform X1 [K14012]
  115223882: small VCP/p97-interacting protein isoform X1 [K14014]
  115213827: transitional endoplasmic reticulum ATPase [K13525]
  115229989: transitional endoplasmic reticulum ATPase-like [K13525]
  115230309: nuclear protein localization protein 4 homolog [K14015]
  115219049: ubiquitin recognition factor in ER-associated degradation protein 1 isoform X2 [K14016]
  115219887: heat shock 70 kDa protein-like [K03283]
  115220015: heat shock protein 70 B2-like [K03283]
  115220016: LOW QUALITY PROTEIN: heat shock 70 kDa protein-like [K03283]
  115220709: heat shock cognate 71 kDa protein [K03283]
  115220772: heat shock cognate 71 kDa protein [K03283]
  115219706: dnaJ homolog subfamily A member 1 [K09502]
  115217151: uncharacterized protein LOC115217151 [K09503]
  115220789: dnaJ homolog subfamily A member 2 [K09503]
  115210664: dnaJ homolog subfamily B member 5 [K09507]
  115229431: dnaJ homolog subfamily B member 4-like [K09507]
  115212893: dnaJ homolog subfamily B member 12 isoform X2 [K09518]
  115220536: dnaJ homolog subfamily C member 5 isoform X1 [K09525]
  115224220: heat shock protein HSP 90-alpha isoform X2 [K04079]
  115224258: heat shock protein HSP 90-alpha isoform X2 [K04079]
  115228810: LOW QUALITY PROTEIN: heat shock protein 83-like [K04079]
  115221333: BAG family molecular chaperone regulator 1 isoform X1 [K09555]
  115211731: hsp70-binding protein 1 [K09562]
  115218316: alpha-crystallin A chain-like [K09542]
  115228295: alpha-crystallin A chain isoform X1 [K09542]
  115228559: ubiquitin thioesterase OTU1-like [K13719; EC 3.1.2.-]
  118762998: ubiquitin thioesterase OTU1-like [K13719; EC 3.1.2.-]
  115216476: phospholipase A-2-activating protein [K14018]
  115216665: UV excision repair protein RAD23 homolog B [K10839]
  115209086: ubiquilin-1 isoform X1 [K04523]
  115217852: peptide-N(4)-(N-acetyl-beta- glucosaminyl)asparagine amidase [K01456; EC 3.5.1.52]
  115217045: ataxin-3 [K11863; EC 3.4.22.-]
  115217961: ubiquitin conjugation factor E4 B isoform X2 [K10597; EC 2.3.2.27]
  115223006: eukaryotic translation initiation factor 2-alpha kinase [K08860; EC 2.7.11.1]
  115215513: eukaryotic translation initiation factor 2 subunit 1 [K03237]
  115213971: cyclic AMP-dependent transcription factor ATF-4 [K04374]
  115216413: bcl-2-like protein 2 isoform X1 [K02161]
  115220385: uncharacterized protein LOC115220385 [K02161]
  115215671: cyclic AMP-dependent transcription factor ATF-6 alpha [K09049]
  115225876: wolframin [K14020]
  115210751: membrane-bound transcription factor site-1 protease isoform X1 [K08653; EC 3.4.21.112]
  115215896: membrane-bound transcription factor site-2 protease-like [K07765; EC 3.4.24.85]
  115224724: X-box-binding protein 1 isoform X1 [K09027]
  115223195: serine/threonine-protein kinase/endoribonuclease IRE1 [K08852; EC 2.7.11.1, 3.1.26.-]
  115209082: TNF receptor-associated factor 2 isoform X1 [K03173; EC 2.3.2.27]
  115226339: mitogen-activated protein kinase kinase kinase 5 [K04426; EC 2.7.11.25]
  115212821: dual specificity mitogen-activated protein kinase kinase 7-like isoform X3 [K04431; EC 2.7.12.2]
  115220678: stress-activated protein kinase JNK isoform X1 [K04440; EC 2.7.11.24]
  115217176: apoptosis regulator BAX isoform X2 [K02159]
  115220558: apoptosis regulator BAX [K02159]
  115219866: uncharacterized protein LOC115219866 isoform X2 [K14021]
  115232299: apoptosis regulator BAX isoform X1 [K14021]
  115229049: calpain 11-like [K01367; EC 3.4.22.52]
  115209388: calpain-11-like isoform X2 [K03853; EC 3.4.22.53]
  115212916: E3 ubiquitin-protein ligase MARCHF6 [K10661; EC 2.3.2.27]
  115220498: mucin-5AC [K10578; EC 2.3.2.23]
  115224261: ubiquitin-conjugating enzyme E2 J2 [K04554; EC 2.3.2.23]
  115226224: ubiquitin-conjugating enzyme E2 G1 [K10575; EC 2.3.2.23]
  115215205: ubiquitin-conjugating enzyme E2 G2 [K04555; EC 2.3.2.23]
  115222536: E3 ubiquitin-protein ligase synoviolin B [K10601; EC 2.3.2.27]
  115210781: E3 ubiquitin-protein ligase RNF185 [K10666; EC 2.3.2.27]
  115211679: uncharacterized protein LOC115211679 [K14025]
  115211719: protein sel-1 homolog 1 isoform X2 [K14026]
  115212750: E3 ubiquitin-protein ligase AMFR [K10636; EC 2.3.2.36]
  115212065: E3 ubiquitin-protein ligase CHIP-like [K09561; EC 2.3.2.27]
  115224213: ubiquitin-conjugating enzyme E2-17 kDa [K06689; EC 2.3.2.23]
  115229357: ubiquitin-conjugating enzyme E2 11-like [K06689; EC 2.3.2.23]
  115230822: E3 ubiquitin-protein ligase parkin [K04556; EC 2.3.2.31]
  118767830: uncharacterized protein LOC118767830 [K04556; EC 2.3.2.31]
  115218629: RING-box protein 1 [K03868; EC 2.3.2.32]
  115210321: cullin-1 [K03347]
  115212928: cullin-1 [K03347]
  115211812: S-phase kinase-associated protein 1 [K03094]
